Fatty acid beta-oxidation in Sulfuritalea hydrogenivorans sk43H

Class: Lipid metabolism. Proteins placed by automatic annotation (unreviewed entries).

Member: 3-hydroxyacyl-CoA dehydrogenase (EC 1.1.1.35). Genes: SUTH_00091 (W0SA98), SUTH_01134 (W0SCK3), SUTH_00073 (W0SDT5), fadB (SUTH_01483, W0SEC3)
  a (3S)-3-hydroxyacyl-CoA + NAD(+) = a 3-oxoacyl-CoA + NADH + H(+) [RHEA:22432]
Other members. Genes: SUTH_01232 (W0SDK9), SUTH_02328 (W0SGP5)
